A KEGG organism pathway
Organism: Bradyrhizobium yuanmingense CB1024 (Prokaryotes > Bacteria > Alphaproteobacteria > Hyphomicrobiales)
Projected from a reference pathway through KEGG orthologs, so not all of it need apply to this organism.
Only part of this genome's gene assignments is listed here.

Reactions
  L-Glutamate => L-Glutamyl 5-phosphate. ATP + L-Glutamate <=> ADP + L-Glutamyl 5-phosphate (R00239, EC 2.7.2.11). Catalysed by glutamate 5-kinase: proB (N2605_35885).

The pathway described above: Carbapenem biosynthesis - Bradyrhizobium yuanmingense CB1024
KEGG pathway byu00332
Class: Metabolism > Biosynthesis of other secondary metabolites
